AGORA2 Clostridium lavalense NLAE zl G277: Citric acid cycle
Organism: Clostridium lavalense NLAE zl G277
16 reactions and 27 genes.

1. aconitase (half-reaction A, Citrate hydro-lyase), EC 4.2.1.3
   Citrate <=> cis-Aconitate + H2O  (cytosol)
   Genes: unknown gene and (BMY83_RS10325 or BMY83_RS10260 or BMY83_RS10320)

2. aconitase (half-reaction B, Isocitrate hydro-lyase), EC 4.2.1.3
   cis-Aconitate + H2O <=> Isocitrate  (cytosol)
   Genes: (BMY83_RS10260 or BMY83_RS10325 or BMY83_RS10320) and unknown gene

3. isocitrate dehydrogenase NAD irreversible
   Isocitrate + NAD+ => 2-Oxoglutarate + CO2 + NADH  (cytosol)
   Genes: BMY83_RS00415 or BMY83_RS00580

4. isocitrate dehydrogenase (NADP), EC 1.1.1.42
   Isocitrate + NADP+ <=> 2-Oxoglutarate + CO2 + NADPH  (cytosol)

5. 2-oxoglutarate synthase (rev), EC 1.2.7.3
   CO2 + Reduced ferredoxin + Succinyl-CoA <=> 2-Oxoglutarate + CoA + Oxidized ferredoxin + H+  (cytosol)
   Genes: BMY83_RS20630 or BMY83_RS20620 or BMY83_RS20625

6. Citrate Lyase, EC 4.1.3.6
   Citrate => Acetate + Oxaloacetate  (cytosol)
   Genes: (BMY83_RS22365 or BMY83_RS00510 or BMY83_RS10720) or (BMY83_RS22370 or BMY83_RS10715 or BMY83_RS00515) or (BMY83_RS10725 or BMY83_RS00505)

7. Malate Dehydrogenase, EC 1.1.1.299, 1.1.1.37
   L-malate + NAD+ <=> H+ + NADH + Oxaloacetate  (cytosol)

8. Oxaloacetate synthase, reversible, EC 2.3.3.1, 2.3.3.3, 4.1.3.7
   Citrate + CoA + H+ <=> Acetyl-CoA + H2O + Oxaloacetate  (cytosol)

9. phosphoenolpyruvate carboxykinase, EC 4.1.1.49
   ATP + Oxaloacetate <=> ADP + CO2 + Phosphoenolpyruvate  (cytosol)
   Genes: BMY83_RS02075

10. succinate dehyrdogenase, EC 1.3.99.1
   FADH2 + Ubiquinone-8 <=> FAD + Ubiquinol-8  (cytosol)
   Genes: unknown gene and BMY83_RS16275

11. fumarate reductase, EC 1.3.99.1
   Fumarate + Menaquinol 8 => Menaquinone 8 + Succinate  (cytosol)
   Genes: BMY83_RS16275 or unknown genes and (BMY83_RS03400 or BMY83_RS08050)) or (BMY83_RS16275 and unknown gene)

12. succinate dehydrogenase, EC 1.3.5.2
   FAD + Succinate <=> FADH2 + Fumarate  (cytosol)
   Genes: unknown genes and BMY83_RS16275) or (BMY83_RS08050 or BMY83_RS03400)

13. fumarate reductase, EC 1.3.99.1
   2-Demethylmenaquinol 8 + Fumarate => 2-Demethylmenaquinone 8 + Succinate  (cytosol)
   Genes: BMY83_RS16275 or unknown genes and (BMY83_RS03400 or BMY83_RS08050) and unknown genes and BMY83_RS16275)

14. succinate dehydrogenase (irreversible), EC 1.3.5.2
   Ubiquinone-8 + Succinate => Fumarate + Ubiquinol-8  (cytosol)
   Genes: BMY83_RS16275 or unknown genes and (BMY83_RS03400 or BMY83_RS08050)) or (unknown gene and BMY83_RS16275)

15. fumarate reductase, EC 1.3.99.1
   Fumarate + Ubiquinol-8 => Ubiquinone-8 + Succinate  (cytosol)

16. Fumarase, EC 4.2.1.2
   Fumarate + H2O <=> L-malate  (cytosol)
   Genes: (BMY83_RS22340 or BMY83_RS10120 or BMY83_RS22330 or BMY83_RS22345 or BMY83_RS22335 or BMY83_RS10125) or BMY83_RS10130